A KEGG organism pathway
Organism: Pseudomonas imrae (Prokaryotes > Bacteria > other Gammaproteobacteria > Pseudomonas)
The steps and any description are KEGG's general ones. This genome's genes are matched to them by orthology.
Only part of this genome's gene assignments is listed here.

Reaction sequence 1 (genes listed for only part of it)
(1) D-Glyceraldehyde 3-phosphate + Pyruvate <=> 1-Deoxy-D-xylulose 5-phosphate. Reaction R05636.
(2) 1-Deoxy-D-xylulose 5-phosphate => 2-C-Methyl-D-erythritol 4-phosphate. 2-C-Methyl-D-erythritol 4-phosphate + NADP+ <=> 1-Deoxy-D-xylulose 5-phosphate + NADPH + H+ (R05688, EC 1.1.1.267). Catalysed by 1-deoxy-D-xylulose-5-phosphate reductoisomerase: ispC (OQ460_19415).
(3) 2-C-Methyl-D-erythritol 4-phosphate => 4-(Cytidine 5'-diphospho)-2-C-methyl-D-erythritol. Reaction R05633.
(4) 4-(Cytidine 5'-diphospho)-2-C-methyl-D-erythritol => 2-Phospho-4-(cytidine 5'-diphospho)-2-C-methyl-D-erythritol. 4-(Cytidine 5'-diphospho)-2-C-methyl-D-erythritol + ATP <=> 2-Phospho-4-(cytidine 5'-diphospho)-2-C-methyl-D-erythritol + ADP (R05634, EC 2.7.1.148). Catalysed by 4-diphosphocytidyl-2-C-methyl-D-erythritol kinase: ispE (OQ460_05330).
(5) 2-Phospho-4-(cytidine 5'-diphospho)-2-C-methyl-D-erythritol => 2-C-Methyl-D-erythritol 2,4-cyclodiphosphate. 2-Phospho-4-(cytidine 5'-diphospho)-2-C-methyl-D-erythritol <=> 2-C-Methyl-D-erythritol 2,4-cyclodiphosphate + CMP (R05637, EC 4.6.1.12). Catalysed by 2-C-methyl-D-erythritol 2,4-cyclodiphosphate synthase: ispF (OQ460_19315).
(6) 2-C-Methyl-D-erythritol 2,4-cyclodiphosphate => 1-Hydroxy-2-methyl-2-butenyl 4-diphosphate. 2-C-Methyl-D-erythritol 2,4-cyclodiphosphate + 2 Reduced ferredoxin <=> 1-Hydroxy-2-methyl-2-butenyl 4-diphosphate + H2O + 2 Oxidized ferredoxin (R08689, EC 1.17.7.1). Catalysed by (E)-4-hydroxy-3-methylbut-2-enyl-diphosphate synthase: ispG (OQ460_20005). Alternatively: 1-Hydroxy-2-methyl-2-butenyl 4-diphosphate + H2O + Oxidized flavodoxin <=> 2-C-Methyl-D-erythritol 2,4-cyclodiphosphate + Reduced flavodoxin (R10859, EC 1.17.7.3). Catalysed by (E)-4-hydroxy-3-methylbut-2-enyl-diphosphate synthase: ispG.
(7) 1-Hydroxy-2-methyl-2-butenyl 4-diphosphate => Isopentenyl diphosphate. Reaction R05884.
(8) Isopentenyl diphosphate <=> Dimethylallyl diphosphate. Reaction R01123.

Further reactions
* trans-Anhydromevalonate 5-phosphate => Isopentenyl phosphate. trans-Anhydromevalonate 5-phosphate <=> Isopentenyl phosphate + CO2 (R12895, EC 4.1.1.126). Catalysed by flavin prenyltransferase: ubiX (OQ460_22260).
* trans,trans-Farnesyl diphosphate => di-trans,poly-cis-Undecaprenyl diphosphate. trans,trans-Farnesyl diphosphate + 8 Isopentenyl diphosphate <=> di-trans,poly-cis-Undecaprenyl diphosphate + 8 Diphosphate (R06447, EC 2.5.1.31). Catalysed by undecaprenyl diphosphate synthase: uppS (OQ460_19425).

The pathway described above: Terpenoid backbone biosynthesis - Pseudomonas imrae
KEGG pathway pim00900
Class: Metabolism > Metabolism of terpenoids and polyketides
